Pathway: Streptomycin biosynthesis - Gluconobacter albidus
KEGG pathway gal00521
Organism: Gluconobacter albidus (Prokaryotes > Bacteria > Alphaproteobacteria > Gluconobacter)
The steps and any description are KEGG's general ones. This genome's genes are matched to them by orthology.
Class: Metabolism > Biosynthesis of other secondary metabolites

Streptomycin is an aminocyclitol-aminoglycoside antibiotic produced by Streptomyces griseus. Streptomycin consists of aminocyclitol (streptidine), 6-deoxyhexose (streptose), and N-methyl-L-glucosamine moieties, which are formed by independent biosynthetic pathways. All of the moieties are derived from D-glucose. The streptidine moiety is synthesized via myo-inositol, which is then oxidized at C-1 and transaminated to give scyllo-inosamine. After phosphorylation, the compound is transamidinated by arginine. The same procedure is repeated at the C-3 position. The streptose moiety is made from D-glucose via a dTDP-glucose pathway. The exact biosynthetic route for the N-methyl-L-glucosamine moiety is unknown, though the biosynthetic gene cluster have been proposed.

dTDP-L-Rha biosynthesis, Glc-1P => dTDP-L-Rha (module M00793, complete in this genome):
1. D-Glucose 1-phosphate => dTDP-glucose. dTTP + D-Glucose 1-phosphate <=> Diphosphate + dTDP-glucose (R02328, EC 2.7.7.24). Catalysed by glucose-1-phosphate thymidylyltransferase: A0U94_12845.
2. dTDP-glucose => dTDP-4-oxo-6-deoxy-D-glucose. dTDP-glucose <=> dTDP-4-oxo-6-deoxy-D-glucose + H2O (R06513, EC 4.2.1.46). Catalysed by dTDP-glucose 4,6-dehydratase: A0U94_12850.
3. dTDP-4-oxo-6-deoxy-D-glucose <=> dTDP-4-dehydro-beta-L-rhamnose (R06514, EC 5.1.3.13). Catalysed by dTDP-4-dehydrorhamnose 3,5-epimerase: A0U94_12840.
4. dTDP-4-dehydro-beta-L-rhamnose => dTDP-L-rhamnose. dTDP-L-rhamnose + NADP+ <=> dTDP-4-dehydro-beta-L-rhamnose + NADPH + H+ (R02777, EC 1.1.1.133). Catalysed by dTDP-4-dehydrorhamnose reductase: A0U94_12835.

Further reactions:
  D-Glucose 1-phosphate <=> D-Glucose 6-phosphate (R08639, EC 5.4.2.2). Catalysed by phosphoglucomutase: A0U94_09525.
  1D-myo-Inositol 3-phosphate => myo-Inositol. 1D-myo-Inositol 3-phosphate + H2O <=> myo-Inositol + Orthophosphate (R01187, EC 3.1.3.25). Catalysed by myo-inositol-1(or 4)-monophosphatase: A0U94_04335, A0U94_08265.
  D-Glucose => D-Glucose 6-phosphate. ATP + D-Glucose <=> ADP + D-Glucose 6-phosphate (R00299, EC 2.7.1.2). Catalysed by glucokinase: A0U94_06910.

Modules complete in this genome:
  dTDP-L-Rha biosynthesis, Glc-1P => dTDP-L-Rha (M00793)
